One carbon pool by folate - Streptomyces vietnamensis
KEGG pathway svt00670
Organism: Streptomyces vietnamensis (Prokaryotes > Bacteria > Actinomycetota > Streptomyces)
Derived from the reference map by orthology, which does not show that the pathway is active here.
Class: Metabolism > Metabolism of cofactors and vitamins

Methionine degradation (module M00035, complete in this genome):
(1) L-Methionine => S-Adenosyl-L-methionine. Orthophosphate + Diphosphate + S-Adenosyl-L-methionine <=> ATP + L-Methionine + H2O (R00177, EC 2.5.1.6). Catalysed by S-adenosylmethionine synthetase: SVTN_03355, SVTN_06735, SVTN_21125.
(2) S-Adenosyl-L-methionine => S-Adenosyl-L-homocysteine. S-Adenosyl-L-methionine + DNA cytosine <=> S-Adenosyl-L-homocysteine + 5-Methylcytosine in DNA (R04858, EC 2.1.1.37). Catalysed by DNA (cytosine-5)-methyltransferase 1: SVTN_14095, SVTN_14100.
(3) S-Adenosyl-L-homocysteine => L-Homocysteine. S-Adenosyl-L-homocysteine + H2O <=> Adenosine + L-Homocysteine (R00192, EC 3.13.2.1). Catalysed by adenosylhomocysteinase: SVTN_03335, SVTN_14750, SVTN_21145.
(4) L-Serine + L-Homocysteine => L-Cystathionine. L-Serine + L-Homocysteine <=> L-Cystathionine + H2O (R01290, EC 4.2.1.22). Catalysed by cystathionine beta-synthase: SVTN_15040.

Betaine biosynthesis, choline => betaine (module M00555, complete in this genome):
(1) Choline => Betaine aldehyde. Choline + Acceptor <=> Betaine aldehyde + Reduced acceptor (R01025, EC 1.1.99.1). Catalysed by choline dehydrogenase: SVTN_36995.
(2) Betaine aldehyde => Betaine. Betaine aldehyde + NAD+ + H2O <=> Betaine + NADH + 2 H+ (R02565, EC 1.2.1.8). Catalysed by betaine-aldehyde dehydrogenase: SVTN_27335, SVTN_27395, SVTN_36625, SVTN_37010. Alternatively: Betaine aldehyde + NADP+ + H2O <=> Betaine + NADPH + 2 H+ (R02566, EC 1.2.1.8). Catalysed by betaine-aldehyde dehydrogenase: SVTN_27335, SVTN_27395, SVTN_36625, SVTN_37010.

C1-unit interconversion, prokaryotes (module M00140, partly present):
(1) Tetrahydrofolate <=> 5,10-Methylenetetrahydrofolate. 5,10-Methylenetetrahydrofolate + Glycine + H2O <=> Tetrahydrofolate + L-Serine (R00945, EC 2.1.2.1). Catalysed by glycine hydroxymethyltransferase: glyA (SVTN_23445), SVTN_25855, SVTN_26480, SVTN_37035.
(2) 5,10-Methylenetetrahydrofolate <=> 5,10-Methenyltetrahydrofolate. 5,10-Methylenetetrahydrofolate + NADP+ <=> 5,10-Methenyltetrahydrofolate + NADPH (R01220, EC 1.5.1.5). Catalysed by methylenetetrahydrofolate dehydrogenase (NADP+) / methenyltetrahydrofolate cyclohydrolase: SVTN_23390, SVTN_37920.
(3) 5,10-Methenyltetrahydrofolate <=> 10-Formyltetrahydrofolate. 5,10-Methenyltetrahydrofolate + H2O <=> 10-Formyltetrahydrofolate + H+ (R01655, EC 3.5.4.9). Catalysed by methylenetetrahydrofolate dehydrogenase (NADP+) / methenyltetrahydrofolate cyclohydrolase: SVTN_23390, SVTN_37920.
(4) 10-Formyltetrahydrofolate <=> Tetrahydrofolate. Reaction R00943. No gene is listed for this step.

Further reactions:
* L-Cystathionine => L-Cysteine. L-Cystathionine + H2O <=> L-Cysteine + Ammonia + 2-Oxobutanoate (R01001, EC 4.4.1.1). Catalysed by cystathionine gamma-lyase: SVTN_19165.
* Tetrahydrofolate + N,N-Dimethylglycine => 5,10-Methylenetetrahydrofolate + Sarcosine. N,N-Dimethylglycine + Tetrahydrofolate + Oxygen <=> Sarcosine + 5,10-Methylenetetrahydrofolate + Hydrogen peroxide (R01564, EC 1.5.3.10). Catalysed by dimethylglycine oxidase: SVTN_37030.
* 5-Methyltetrahydrofolate <=> Tetrahydrofolate. 5-Methyltetrahydrofolate + L-Homocysteine <=> Tetrahydrofolate + L-Methionine (R00946, EC 2.1.1.13). Catalysed by 5-methyltetrahydrofolate--homocysteine methyltransferase: SVTN_03345, SVTN_07715, SVTN_21135.
* Tetrahydrofolate <=> 5,10-Methylenetetrahydrofolate. [Protein]-S8-aminomethyldihydrolipoyllysine + Tetrahydrofolate <=> Dihydrolipoylprotein + 5,10-Methylenetetrahydrofolate + Ammonia (R04125, EC 2.1.2.10). Catalysed by glycine cleavage system T protein (aminomethyltransferase): SVTN_26490.
* 5,10-Methylenetetrahydrofolate <=> Dihydrofolate. dUMP + 5,10-Methylenetetrahydrofolate <=> Dihydrofolate + dTMP (R02101, EC 2.1.1.45). Catalysed by thymidylate synthase: SVTN_01795.
* Dihydrofolate <=> Tetrahydrofolate. Tetrahydrofolate + NAD+ <=> Dihydrofolate + NADH + H+ (R00936, EC 1.5.1.3). Catalysed by dihydrofolate reductase: SVTN_01790.
* Dihydrofolate <=> Tetrahydrofolate. Tetrahydrofolate + NADP+ <=> Dihydrofolate + NADPH + H+ (R00939, EC 1.5.1.3). Catalysed by dihydrofolate reductase: SVTN_01790.
* 5,10-Methylenetetrahydrofolate => 5-Methyltetrahydrofolate. 5-Methyltetrahydrofolate + NAD+ <=> 5,10-Methylenetetrahydrofolate + NADH + H+ (R07168, EC 1.5.1.54). Catalysed by methylenetetrahydrofolate reductase (NADH): SVTN_03340, SVTN_10220, SVTN_21140, SVTN_37000.
* 5,10-Methenyltetrahydrofolate => Folinic acid. Folinic acid <=> 5,10-Methenyltetrahydrofolate + H2O (R02300, EC 2.1.2.10). Catalysed by glycine cleavage system T protein (aminomethyltransferase): SVTN_26490.
* Folinic acid => 5,10-Methenyltetrahydrofolate. ATP + Folinic acid + H+ <=> ADP + Orthophosphate + 5,10-Methenyltetrahydrofolate (R02301, EC 6.3.3.2). Catalysed by 5-formyltetrahydrofolate cyclo-ligase: SVTN_15900.
* 5,10-Methenyltetrahydrofolate => Tetrahydrofolate. 5'-Phosphoribosylglycinamide + 5,10-Methenyltetrahydrofolate + H2O <=> 5'-Phosphoribosyl-N-formylglycinamide + Tetrahydrofolate (R04326, EC 2.1.2.2). Catalysed by phosphoribosylglycinamide formyltransferase 1: SVTN_23370.
* 10-Formyltetrahydrofolate => Tetrahydrofolate. 10-Formyltetrahydrofolate + H2O <=> Formate + Tetrahydrofolate (R00944, EC 3.5.1.10). Catalysed by formyltetrahydrofolate deformylase: purU (SVTN_21925), purU (SVTN_37005).
* 10-Formyltetrahydrofolate <=> Tetrahydrofolate. 10-Formyltetrahydrofolate + 5'-Phosphoribosylglycinamide <=> Tetrahydrofolate + 5'-Phosphoribosyl-N-formylglycinamide (R04325, EC 2.1.2.2). Catalysed by phosphoribosylglycinamide formyltransferase 1: SVTN_23370.
* 10-Formyltetrahydrofolate <=> Tetrahydrofolate. 10-Formyltetrahydrofolate + 1-(5'-Phosphoribosyl)-5-amino-4-imidazolecarboxamide <=> Tetrahydrofolate + 1-(5'-Phosphoribosyl)-5-formamido-4-imidazolecarboxamide (R04560, EC 2.1.2.3). Catalysed by phosphoribosylaminoimidazolecarboxamide formyltransferase / IMP cyclohydrolase: purH (SVTN_23375).
* L-Homocysteine => L-Methionine. S-Methyl-L-methionine + L-Homocysteine <=> 2 L-Methionine (R11063, EC 2.1.1.10). Catalysed by homocysteine S-methyltransferase: SVTN_28930.
* Folate => Tetrahydrofolate. Tetrahydrofolate + 2 NAD+ <=> Folate + 2 NADH + 2 H+ (R00937, EC 1.5.1.3). Catalysed by dihydrofolate reductase: SVTN_01790.
* Folate => Tetrahydrofolate. Tetrahydrofolate + 2 NADP+ <=> Folate + 2 NADPH + 2 H+ (R00940, EC 1.5.1.3). Catalysed by dihydrofolate reductase: SVTN_01790.
* Folate <=> Dihydrofolate. Dihydrofolate + NAD+ <=> Folate + NADH + H+ (R02235, EC 1.5.1.3). Catalysed by dihydrofolate reductase: SVTN_01790.
* Folate <=> Dihydrofolate. Dihydrofolate + NADP+ <=> Folate + NADPH + H+ (R02236, EC 1.5.1.3). Catalysed by dihydrofolate reductase: SVTN_01790.

Other genes on the map:
* SVTN_06220: glycine dehydrogenase [K00281; EC 1.4.4.2]
* SVTN_10600: dihydrolipoamide dehydrogenase [K00382; EC 1.8.1.4]
* SVTN_19360: dihydrolipoyl dehydrogenase [K00382; EC 1.8.1.4]
* SVTN_18305: hypothetical protein [K02437]
* SVTN_26485: glycine cleavage system protein H [K02437]

Modules complete in this genome:
* Tetrahydrofolate biosynthesis, GTP => THF (M00126)
* Methionine degradation (M00035)
* Cysteine biosynthesis, homocysteine + serine => cysteine (M00338)
* Betaine biosynthesis, choline => betaine (M00555)
* Glycine cleavage system (M00621)
